Tetrahydrofolate biosynthesis in Novosphingobium kunmingense

Class: Cofactor biosynthesis. Proteins placed by automatic annotation (unreviewed entries).

Sub-pathway: 5,6,7,8-tetrahydrofolate from 7,8-dihydrofolate
Step 1 of 1: dihydrofolate reductase (EC 1.5.1.3). Genes: B0I00_2723 (A0A2N0H587)
  (6S)-5,6,7,8-tetrahydrofolate + NADP(+) = 7,8-dihydrofolate + NADPH + H(+) [RHEA:15009]

Not placed at a step:
Other members. Genes: B0I00_1594 (A0A2N0HK85)
